A KEGG organism pathway
Organism: Cinclus cinclus (white-throated dipper) (Eukaryotes > Animals > Birds > Passeriformes)
Genes are placed on KEGG's reference pathway by orthology. The organism may not use every step.
Only part of this genome's gene assignments is listed here.

Interactions and regulation (reference wiring, genes placed by orthology)
- Key: -> activation, -| inhibition, => induced expression, =| repressed expression, --- binding, -+- dissociation, ..> indirect effect, -/- lost interaction, ... state change.
- the complex of IGF1R + INS -> IRS1/IRS4/IRS2
- the complex of IGF1R + INS -> HRAS group (HRAS, KRAS, NRAS, MRAS, RRAS2) (indirect effect)
- IRS1/IRS4/IRS2 -> PIK3CB group (PIK3CB, PIK3CA, PIK3CD, PIK3R3, PIK3R2, PIK3R1)
- PIK3CB group -> Phosphatidylinositol-3,4,5-trisphosphate (phosphorylation)
- Phosphatidylinositol-3,4,5-trisphosphate -> PDPK1
- PDPK1 -> AKT3/AKT1 (phosphorylation)
- AKT3/AKT1 -| the complex of TSC2 + TSC1 (phosphorylation)
- the complex of TSC2 + TSC1 -| RHEB
- RHEB -> the complex of RPTOR + DEPTOR/134051428 [DEPTOR] + MTOR + MLST8
- the complex of RPTOR + DEPTOR/134051428 [DEPTOR] + MTOR + MLST8 -> IGBP1; RPS6KB2/RPS6KB1
- the complex of RPTOR + DEPTOR/134051428 [DEPTOR] + MTOR + MLST8 -| ULK1/ULK2; ATG13 (phosphorylation)
- RPS6KB2/RPS6KB1 -| IRS1/IRS4/IRS2 (indirect effect)
- IGBP1 -> PPP2CB/PPP2CA
- PPP2CB/PPP2CA -| ULK1/ULK2 (dephosphorylation)
- ULK1/ULK2 -> ATG2B; RB1CC1; ATG13; BECN1; SMCR8 (phosphorylation)
- ULK1/ULK2 -> ATG14
- ULK1/ULK2 --- ATG101
- ATG13 -> ATG9A/ATG9B; ATG14; VMP1
- ATG13 --- RB1CC1; ATG101
- RB1CC1 -> ATG16L1
- VMP1 -> BECN1
- BECN1 -> NRBF2; PIK3C3
- NRBF2 -> PIK3C3
- PIK3C3 -> 1-Phosphatidyl-D-myo-inositol (phosphorylation)
- ATG14 -> NRBF2
- ATG14 --- BECN1
- ATG2B --- WIPI2 group (WIPI2, WIPI1, WDR45B, WDR45)
- WIPI2 group -> ATG16L1
- HRAS group -> PDPK1 (indirect effect)
- HRAS group -> RAF1
- RAF1 -> MAP2K1/MAP2K2 (phosphorylation)
- MAP2K1/MAP2K2 -> MAPK1 (phosphorylation)
- MAPK1 -> the complex of TSC2 + TSC1 (phosphorylation)
- PTEN -| Phosphatidylinositol-3,4,5-trisphosphate (dephosphorylation)
- DEPTOR/134051428 [DEPTOR] -| MTOR
- the complex of TBK1 + TANK -> SMCR8 (phosphorylation)
- the complex of C9orf72 + WDR41 + SMCR8 -> RAB8A/RAB39B/134053877 [RAB39B]
- RAB8A/RAB39B/134053877 [RAB39B] --- GDP
- RAB8A/RAB39B/134053877 [RAB39B] --- GTP
- RAB8A/RAB39B/134053877 [RAB39B] -> SQSTM1
- RAB1A -> C9orf72
- C9orf72 --- ULK1/ULK2; ATG13; RB1CC1
- HIF1A -> DDIT4; BNIP3 (indirect effect)
- BNIP3 -| RHEB; the complex of BCL2 + BCL2L1
- the complex of BCL2 + BCL2L1 -| BECN1
- DDIT4 -> the complex of TSC2 + TSC1
- PRKCD -> MAPK10/MAPK8/MAPK9
- MAPK10/MAPK8/MAPK9 -| the complex of BCL2 + BCL2L1 (phosphorylation)
- the complex of 134049903 [RRAGA_B] + RRAGD/RRAGC -> the complex of RPTOR + DEPTOR/134051428 [DEPTOR] + MTOR + MLST8
- MLST8 --- MTOR
- STK11 -> PRKAA2/PRKAA1 (phosphorylation)
- PRKAA2/PRKAA1 -> the complex of TSC2 + TSC1 (phosphorylation)
- PRKAA2/PRKAA1 -| RPTOR (phosphorylation)
- RPTOR --- MTOR
- CAMKK2 -> PRKAA2/PRKAA1 (phosphorylation)
- MAP3K7 -> PRKAA2/PRKAA1 (phosphorylation)
- PRKACB -| PRKAA2/PRKAA1; ULK1/ULK2; ATG13; GABARAPL1 group (GABARAPL1, GABARAPL2, MAP1LC3C, MAP1LC3B, MAP1LC3A) (phosphorylation)
- ITPR1 -| BECN1
- TRAF6 -> ULK1/ULK2 (ubiquitination)
- TP53INP2 -> VMP1; GABARAPL1 group
- STX17 -> ATG14
- SUPT20H -> ATG9A/ATG9B
- SH3GLB1 -> UVRAG; ATG9A/ATG9B
- UVRAG -| ATG14 (indirect effect)
- UVRAG -> RUBCN; BECN1
- RUBCN -| PIK3C3 (indirect effect)
- ERN2/ERN1 -> MAPK10/MAPK8/MAPK9 (indirect effect)
- EIF2AK3 phosphorylates EIF2S1
- EIF2AK4 phosphorylates EIF2S1
- DAPK2 group (DAPK2, DAPK3, DAPK1, 134055180 [DAPK]) -> BECN1 (phosphorylation)
- HMGB1 -> BECN1
- PIK3R4 -> PIK3C3
- MTMR3/MTMR4 -| 1-Phosphatidyl-1D-myo-inositol 3-phosphate (dephosphorylation)
- 1-Phosphatidyl-1D-myo-inositol 3-phosphate -> WIPI2 group; ZFYVE1
- MTMR14 -| 1-Phosphatidyl-1D-myo-inositol 3-phosphate (dephosphorylation)
- ATG7 -> ATG12; GABARAPL1 group
- ATG12 --- ATG5
- ATG10 -> ATG12
- ATG16L1 --- the complex of ATG5 + ATG12
- RAB33B -> ATG16L1
- the complex of ATG12 + ATG5 + ATG16L1 -> ATG3
- the complex of ATG12 + ATG5 + ATG16L1 -> GABARAPL1 group (indirect effect)
- ATG3 -> GABARAPL1 group
- PRKCQ -> GABARAPL1 group (indirect effect)
- ATG4C group (ATG4C, ATG4B, ATG4A, ATG4D) -> GABARAPL1 group
- CFLAR -| ATG3
- Phosphatidylethanolamine --- GABARAPL1 group
- GABARAPL1 group --- SQSTM1 group (SQSTM1, NBR1, OPTN, TAX1BP1, WDFY3)
- SQSTM1 group --- UBA52 group (UBA52, RPS27A, UBB, 134050800 [UBB_C])
- STX17 --- SNAP29
- SNAP29 --- VAMP8
- YKT6 --- SNAP29
- SNAP29 --- STX7
- GABARAPL1 group --- EPG5; PLEKHM1; VPS16 group (VPS16, VPS18, VPS33A, VPS39, VPS41); BIRC6; GORASP2/GORASP1
- EPG5 --- RAB7A/RAB7B
- GORASP2/GORASP1 --- LAMP1/LAMP2
- VPS16 group --- RAB7A/RAB7B
- PLEKHM1 --- RAB7A/RAB7B

Genes
- PIK3C3 (134056347): (RefSeq) phosphatidylinositol 3-kinase catalytic subunit type 3 isoform X1 [K00914; EC 2.7.1.137]
- PIK3CB (134047620): (RefSeq) phosphatidylinositol 4,5-bisphosphate 3-kinase catalytic subunit beta isoform [K00922; EC 2.7.1.153]
- PIK3CA (134047947): (RefSeq) phosphatidylinositol 4,5-bisphosphate 3-kinase catalytic subunit alpha isoform [K00922; EC 2.7.1.153]
- PIK3CD (134052955): (RefSeq) phosphatidylinositol 4,5-bisphosphate 3-kinase catalytic subunit delta isoform isoform X1 [K00922; EC 2.7.1.153]
- PTEN (134046004): (RefSeq) phosphatidylinositol 3,4,5-trisphosphate 3-phosphatase and dual-specificity protein phosphatase PTEN [K01110; EC 3.1.3.16, 3.1.3.48, 3.1.3.67]
- CTSB (134042375): (RefSeq) cathepsin B [K01363; EC 3.4.22.1]
- CTSL (134056514): (RefSeq) procathepsin L isoform X1 [K01365; EC 3.4.22.15]
- CTSD (134045659): (RefSeq) cathepsin D [K01379; EC 3.4.23.5]
- BCL2 (134047939): apoptosis regulator Bcl-2 [K02161]
- PIK3R3 (134046964): phosphoinositide-3-kinase regulatory subunit alpha/beta/delta [K02649]
- PIK3R2 (134054260): phosphoinositide-3-kinase regulatory subunit alpha/beta/delta [K02649]
- PIK3R1 (134057041): phosphoinositide-3-kinase regulatory subunit alpha/beta/delta [K02649]
- HRAS (134044786): GTPase HRas [K02833]
- UBA52 (134054273): ubiquitin-large subunit ribosomal protein L40e [K02927]
- RPS27A (134042246): ubiquitin-small subunit ribosomal protein S27Ae [K02977]
- TRAF6 (134045335): (RefSeq) TNF receptor-associated factor 6 isoform X1 [K03175; EC 2.3.2.27]
- EIF2S1 (134045047): translation initiation factor 2 subunit 1 [K03237]
- PRKACB (134046983): (RefSeq) cAMP-dependent protein kinase catalytic subunit beta isoform X1 [K04345; EC 2.7.11.11]
- RAF1 (134048804): (RefSeq) RAF proto-oncogene serine/threonine-protein kinase isoform X1 [K04366; EC 2.7.11.1]
- MAP2K1 (134049356): (RefSeq) dual specificity mitogen-activated protein kinase kinase 1 [K04368; EC 2.7.12.2]
- MAP2K2 (134054283): (RefSeq) dual specificity mitogen-activated protein kinase kinase 2 isoform X1 [K04369; EC 2.7.12.2]
- MAPK1 (134050762): (RefSeq) mitogen-activated protein kinase 1 [K04371; EC 2.7.11.24]
- PPP2CB (134044108): (RefSeq) serine/threonine-protein phosphatase 2A catalytic subunit beta isoform [K04382; EC 3.1.3.16]
- PPP2CA (134049471): (RefSeq) serine/threonine-protein phosphatase 2A catalytic subunit alpha isoform isoform X1 [K04382; EC 3.1.3.16]
- MAP3K7 (134042471): (RefSeq) mitogen-activated protein kinase kinase kinase 7 isoform X1 [K04427; EC 2.7.11.25]
- MAPK10 (134044593): (RefSeq) mitogen-activated protein kinase 10 isoform X1 [K04440; EC 2.7.11.24]
- MAPK8 (134046418): (RefSeq) mitogen-activated protein kinase 8 isoform X1 [K04440; EC 2.7.11.24]
- MAPK9 (134049730): (RefSeq) mitogen-activated protein kinase 9 isoform X1 [K04440; EC 2.7.11.24]
- AKT3 (134042645): (RefSeq) RAC-gamma serine/threonine-protein kinase [K04456; EC 2.7.11.1]
- AKT1 (134045155): (RefSeq) RAC-alpha serine/threonine-protein kinase [K04456; EC 2.7.11.1]
- INS (134045695): insulin [K04526]
- BCL2L1 (134051449): Bcl-2-like 1 (apoptosis regulator Bcl-X) [K04570]
- RPS6KB2 (134045175): (RefSeq) ribosomal protein S6 kinase beta-2 isoform X1 [K04688; EC 2.7.11.1]
- RPS6KB1 (134052669): (RefSeq) ribosomal protein S6 kinase beta-1 isoform X1 [K04688; EC 2.7.11.1]
- CFLAR (134047503): CASP8 and FADD-like apoptosis regulator [K04724]
- ITPR1 (134048833): inositol 1,4,5-triphosphate receptor type 1 [K04958]
- IGF1R (134049386): (RefSeq) insulin-like growth factor 1 receptor isoform X1 [K05087; EC 2.7.10.1]
- TBK1 (134043541): (RefSeq) serine/threonine-protein kinase TBK1 [K05410; EC 2.7.11.10]
- PRKCD (134048568): (RefSeq) protein kinase C delta type isoform X1 [K06068; EC 2.7.11.13]
- PDPK1 (134050328): (RefSeq) 3-phosphoinositide-dependent protein kinase 1 isoform X1 [K06276; EC 2.7.11.1]
- LAMP1 (134041337): lysosomal-associated membrane protein 1/2 [K06528]
- LAMP2 (134050182): lysosomal-associated membrane protein 1/2 [K06528]
- IRS4 (134049969): insulin receptor substrate 2 [K07187]
- IRS2 (134058028): insulin receptor substrate 2 [K07187]
- PRKAA2 (134046660): (RefSeq) 5'-AMP-activated protein kinase catalytic subunit alpha-2 [K07198; EC 2.7.11.31]
- PRKAA1 (134056393): (RefSeq) 5'-AMP-activated protein kinase catalytic subunit alpha-1 isoform X1 [K07198; EC 2.7.11.31]
- MTOR (134052757): (RefSeq) serine/threonine-protein kinase mTOR [K07203; EC 2.7.11.1]
- RPTOR (134052067): regulatory associated protein of mTOR [K07204]
- TSC1 (134051660): tuberous sclerosis 1 [K07206]
- TSC2 (134050414): tuberous sclerosis 2 [K07207]
- RHEB (134044455): Ras homolog enriched in brain [K07208]
- STK11 (134054488): (RefSeq) serine/threonine-protein kinase STK11 isoform X1 [K07298; EC 2.7.11.1]
- CAMKK2 (134050839): (RefSeq) calcium/calmodulin-dependent protein kinase kinase 2 [K07359; EC 2.7.11.17]
- KRAS (134043476): GTPase KRas [K07827]
- NRAS (134054233): GTPase NRas [K07828]
- RRAS2 (134044860): Ras-related protein R-Ras2 [K07830]
- MRAS (134047145): Ras-related protein M-Ras [K07831]
- RAB1A (134042774): Ras-related protein Rab-1A [K07874]
- RAB7A (134048752): (RefSeq) ras-related protein Rab-7a [K07897; EC 3.6.5.2]
- RAB7B (134054133): Ras-related protein Rab-7B [K07898]
- RAB8A (134054517): Ras-related protein Rab-8A [K07901]
- RAB33B (134044443): Ras-related protein Rab-33B [K07920]
- RAB39B (134050032): Ras-related protein Rab-39B [K07925]
- 134053877: Ras-related protein Rab-39B [K07925]
- MLST8 (134050353): target of rapamycin complex subunit LST8 [K08266]
- HIF1A (134045204): hypoxia-inducible factor 1 alpha [K08268]
- ULK2 (134052492): (RefSeq) serine/threonine-protein kinase ULK2 [K08269; EC 2.7.11.1]
- DDIT4 (134046007): DNA-damage-inducible transcript 4 [K08270]
- ATG13 (134045518): autophagy-related protein 13 [K08331]
- PIK3R4 (134053880): (RefSeq) phosphoinositide 3-kinase regulatory subunit 4 isoform X1 [K08333; EC 2.7.11.1]
- BECN1 (134053069): beclin [K08334]
- ATG12 (134056776): ubiquitin-like protein ATG12 [K08336]
- ATG7 (134048585): ubiquitin-like modifier-activating enzyme ATG7 [K08337]
- ATG5 (134042482): autophagy-related protein 5 [K08339]
- GABARAPL1 (134043468): GABA(A) receptor-associated protein [K08341]
- GABARAPL2 (134048107): GABA(A) receptor-associated protein [K08341]
- ATG4C (134046799): cysteine protease ATG4 [K08342; EC 3.4.22.-]
- ATG4B (134047940): cysteine protease ATG4 [K08342; EC 3.4.22.-]
- ATG4A (134050214): cysteine protease ATG4 [K08342; EC 3.4.22.-]
- ATG4D (134055475): cysteine protease ATG4 [K08342; EC 3.4.22.-]
- ATG3 (134055972): ubiquitin-like-conjugating enzyme ATG3 [K08343]
- STX7 (134041825): syntaxin 7 [K08488]
- STX17 (134058288): syntaxin 17 [K08491]
- SNAP29 (134050950): synaptosomal-associated protein 29 [K08509]
- VAMP8 (134054649): vesicle-associated membrane protein 8 [K08512]
- YKT6 (134054640): synaptobrevin homolog YKT6 [K08516]
- 134050800: ubiquitin B/C [K08770]
- UBB (134052618): ubiquitin B/C [K08770]
- DAPK2 (134049025): (RefSeq) death-associated protein kinase 2 [K08803; EC 2.7.11.1]
- DAPK3 (134054378): (RefSeq) death-associated protein kinase 3 [K08803; EC 2.7.11.1]
- 134055180: death-associated protein kinase 2-like [K08803; EC 2.7.11.1]
- DAPK1 (134056119): (RefSeq) death-associated protein kinase 1 [K08803; EC 2.7.11.1]
- ERN2 (134050646): (RefSeq) serine/threonine-protein kinase/endoribonuclease IRE2 [K08852; EC 2.7.11.1, 3.1.26.-]
- ERN1 (134052175): (RefSeq) serine/threonine-protein kinase/endoribonuclease IRE1 isoform X1 [K08852; EC 2.7.11.1, 3.1.26.-]
- EIF2AK3 (134044192): (RefSeq) eukaryotic translation initiation factor 2-alpha kinase 3 [K08860; EC 2.7.11.1]
- MAP1LC3C (134041892): microtubule-associated protein 1 light chain [K10435]
- MAP1LC3B (134048393): microtubule-associated protein 1 light chain [K10435]
- MAP1LC3A (134051424): microtubule-associated protein 1 light chain [K10435]
- BIRC6 (134042621): (RefSeq) baculoviral IAP repeat-containing protein 6 [K10586; EC 2.3.2.23]
- HMGB1 (134041216): high mobility group protein B1 [K10802]
- SH3GLB1 (134046554): endophilin-B1 [K11248]
- TANK (134047178): TRAF family member-associated NF-kappa-B activator [K12650]
- SQSTM1 (134049580): sequestosome 1 [K14381]
- BNIP3 (134046239): BCL2/adenovirus E1B 19 kDa protein-interacting protein 3 [K15464]
- IRS1 (134047776): insulin receptor substrate 1 [K16172]
- 134049903: Ras-related GTP-binding protein A/B [K16185]
- RRAGD (134041724): Ras-related GTP-binding protein C/D [K16186]
- RRAGC (134053873): Ras-related GTP-binding protein C/D [K16186]
- EIF2AK4 (134044766): (RefSeq) eIF-2-alpha kinase GCN2 isoform X1 [K16196; EC 2.7.11.1]
- RB1CC1 (134041898): RB1-inducible coiled-coil protein 1 [K17589]
- ZFYVE1 (134044819): zinc finger FYVE domain-containing protein 1 [K17603]
- IGBP1 (134050027): immunoglobulin-binding protein 1 [K17606]
- ATG10 (134056433): ubiquitin-like-conjugating enzyme ATG10 [K17888]
- ATG14 (134045280): beclin 1-associated autophagy-related key regulator [K17889]
- ATG16L1 (134047969): autophagy-related protein 16-1 [K17890]
- ATG2B (134045667): autophagy-related protein 2 [K17906]
- ATG9A (134047069): autophagy-related protein 9 [K17907]
- ATG9B (134050236): autophagy-related protein 9 [K17907]
- WIPI2 (134050639): autophagy-related protein 18 [K17908]
- WIPI1 (134051897): autophagy-related protein 18 [K17908]
- NBR1 (134053386): next to BRCA1 gene 1 protein [K17987]
- PRKCQ (134043438): (RefSeq) protein kinase C theta type isoform X1 [K18052; EC 2.7.11.13]
- MTMR3 (134050998): (RefSeq) myotubularin-related protein 3 isoform X1 [K18082; EC 3.1.3.48, 3.1.3.64, 3.1.3.95]
- MTMR4 (134052401): (RefSeq) myotubularin-related protein 4 [K18082; EC 3.1.3.48, 3.1.3.64, 3.1.3.95]
- MTMR14 (134048618): (RefSeq) myotubularin-related protein 14 isoform X1 [K18086; EC 3.1.3.64, 3.1.3.95]
- RUBCN (134047572): run domain Beclin-1 interacting and cysteine-rich containing protein [K19330]
- ATG101 (134054950): autophagy-related protein 101 [K19730]
- OPTN (134043425): optineurin [K19946]
- VPS16 (134044622): vacuolar protein sorting-associated protein 16 [K20180]
- VPS18 (134045344): vacuolar protein sorting-associated protein 18 [K20181]
- VPS33A (134050746): vacuolar protein sorting-associated protein 33A [K20182]
- VPS39 (134044798): Vam6/Vps39-like protein vacuolar protein sorting-associated protein 39 [K20183]
- VPS41 (134047176): vacuolar protein sorting-associated protein 41 [K20184]
- DEPTOR (134043235): DEP domain-containing mTOR-interacting protein [K20402]
- 134051428: DEP domain-containing mTOR-interacting protein [K20402]
- SUPT20H (134041221): transcription factor SPT20 homolog [K21245]
- NRBF2 (134045995): nuclear receptor-binding factor 2 [K21246]
- TP53INP2 (134051474): tumor protein p53-inducible nuclear protein 2 [K21247]
- VMP1 (134052533): vacuole membrane protein 1 [K21248]
- UVRAG (134058209): UV radiation resistance-associated gene protein [K21249]
- TAX1BP1 (134053483): Tax1-binding protein 1 [K21347]
- ULK1 (134051007): (RefSeq) serine/threonine-protein kinase ULK1 isoform X1 [K21357; EC 2.7.11.1]
- WDFY3 (134044070): WD repeat and FYVE domain-containing protein 3 [K22262]
- WDR45B (134052052): WD repeat-containing protein 45 [K22991]
- WDR45 (134055690): WD repeat-containing protein 45 [K22991]
- PLEKHM1 (134053201): pleckstrin homology domain-containing family M member 1 [K23282]
- C9orf72 (134056538): guanine nucleotide exchange protein C9orf72 [K23609]
- WDR41 (134056718): WD repeat-containing protein 41 [K23610]
- SMCR8 (134050522): guanine nucleotide exchange protein SMCR8 [K23611]
- EPG5 (134056169): ectopic P granules protein 5 [K23883]
- GORASP2 (134047296): Golgi reassembly-stacking protein [K26797]
- GORASP1 (134051925): Golgi reassembly-stacking protein [K26797]

The pathway described above: Autophagy - animal - Cinclus cinclus (white-throated dipper)
KEGG pathway ccic04140
Class: Cellular Processes > Transport and catabolism
